MapMan bin: Chromatin organisation > post-translational histone modification > PRC1 bifunctional histone ubiquitination and methylation reader complex > associated factors
Species: Beta vulgaris subsp. vulgaris
Database: MapMan bin assignment (MapMan store resource 534)
Identifier: 12.3.4.2
Parent bin: Chromatin organisation > post-translational histone modification > PRC1 bifunctional histone ubiquitination and methylation reader complex
Child terms with annotated genes: Chromatin organisation > post-translational histone modification > PRC1 bifunctional histone ubiquitination and methylation reader complex > associated factors > methylation reader (SHL/EBS) (2); Chromatin organisation > post-translational histone modification > PRC1 bifunctional histone ubiquitination and methylation reader complex > associated factors > methylation reader (Alfin) (4); Chromatin organisation > post-translational histone modification > PRC1 bifunctional histone ubiquitination and methylation reader complex > associated factors > regulatory protein (VAL) (3); Chromatin organisation > post-translational histone modification > PRC1 bifunctional histone ubiquitination and methylation reader complex > associated factors > regulatory protein (EMF1) (1)

Chromatin organisation > post-translational histone modification > PRC1 bifunctional histone ubiquitination and methylation reader complex > associated factors > methylation reader (SHL/EBS) (2):
bv8_185500_kafk bv9_216970_pddk

Chromatin organisation > post-translational histone modification > PRC1 bifunctional histone ubiquitination and methylation reader complex > associated factors > methylation reader (Alfin) (4):
- bv5_102730_momm
- bv6_145570_mgtt
- bv7_170200_zfta
- bv_002090_jryj

Chromatin organisation > post-translational histone modification > PRC1 bifunctional histone ubiquitination and methylation reader complex > associated factors > regulatory protein (VAL) (3):
bv7_175800_ycqe, bv8_199800_dheu, bv7_157000_dced

Chromatin organisation > post-translational histone modification > PRC1 bifunctional histone ubiquitination and methylation reader complex > associated factors > regulatory protein (EMF1) (1):
bv2_032010_yngr
